EMBL GEMs Parageobacillus caldoxylosilyticus NBRC 107762: Purine and Pyrimidine Biosynthesis
Organism: Parageobacillus caldoxylosilyticus NBRC 107762
19 reactions and 21 genes.
The model file names no subsystems; reactions are grouped by the subsystem or pathway that their identifiers have in BiGG, VMH, KEGG or MetaCyc, so a group may be only a fragment of its pathway.

reaction | equation | compartment | EC | gene rule | PMID
ADSS: Adenylosuccinate synthase | L-Aspartate + GTP + IMP -> N6-(1,2-Dicarboxyethyl)-AMP + GDP + 2 H+ + Phosphate | cytosol | 6.3.4.4 | WP_042406985.1 | -
ADSL1r: Adenylsuccinate lyase | N6-(1,2-Dicarboxyethyl)-AMP <-> AMP + Fumarate | cytosol | 4.3.2.2 | purB [WP_042408930_1] | -
ADSL2r: Adenylosuccinate lyase | (S)-2-[5-Amino-1-(5-phospho-D-ribosyl)imidazole-4-carboxamido]succinate <-> 5-Amino-1-(5-Phospho-D-ribosyl)imidazole-4-carboxamide + Fumarate | cytosol | 4.3.2.2 | purB [WP_042408930_1] | -
AICART: Phosphoribosylaminoimidazolecarboxamide formyltransferase | 10-Formyltetrahydrofolate + 5-Amino-1-(5-Phospho-D-ribosyl)imidazole-4-carboxamide <-> 5-Formamido-1-(5-phospho-D-ribosyl)imidazole-4-carboxamide + 5,6,7,8-Tetrahydrofolate | cytosol | 2.1.2.3 | WP_042408915.1 | -
GARFT: Phosphoribosylglycinamide formyltransferase | 10-Formyltetrahydrofolate + N1-(5-Phospho-D-ribosyl)glycinamide <-> N2-Formyl-N1-(5-phospho-D-ribosyl)glycinamide + H+ + 5,6,7,8-Tetrahydrofolate | cytosol | 2.1.2.2 | WP_017434414.1 | -
AIRC2: Phosphoribosylaminoimidazole carboxylase | 5-amino-1-(5-phospho-D-ribosyl)imidazole + ATP + Bicarbonate -> 5-phosphoribosyl-5-carboxyaminoimidazole + ADP + H+ + Phosphate | cytosol | 6.3.4.18 | WP_042410642.1 | -
AIRC3: Phosphoribosylaminoimidazole carboxylase (mutase rxn) | 5-amino-1-(5-phospho-D-ribosyl)imidazole-4-carboxylate <-> 5-phosphoribosyl-5-carboxyaminoimidazole | cytosol | 5.4.99.18 | WP_042410642.1 | -
ASPCT: Aspartate carbamoyltransferase | L-Aspartate + Carbamoyl phosphate -> N-Carbamoyl-L-aspartate + H+ + Phosphate | cytosol | 2.1.3.2 | BV455_RS03495 [WP_017437152_1] | -
DHORTS: Dihydroorotase | (S)-Dihydroorotate + H2O <-> N-Carbamoyl-L-aspartate + H+ | cytosol | 3.5.2.3 | WP_042407177.1 | -
CTPS2: CTP synthase (glutamine) | ATP + L-Glutamine + H2O + UTP -> ADP + CTP + L-Glutamate + 2 H+ + Phosphate | cytosol | 6.3.4.2 | WP_042406814.1 | -
DHORDi: Dihydoorotic acid dehydrogenase  irreversible | (S)-Dihydroorotate + O2 -> Hydrogen peroxide + Orotate | cytosol | 1.3.99.11 | WP_042407162.1 and WP_081804163.1 | -
ORPT: Orotate phosphoribosyltransferase | Orotidine 5'-phosphate + Diphosphate <-> Orotate + 5-Phospho-alpha-D-ribose 1-diphosphate | cytosol | 2.4.2.10 | WP_042407156.1 | -
GLUPRT: Glutamine phosphoribosyldiphosphate amidotransferase | L-Glutamine + H2O + 5-Phospho-alpha-D-ribose 1-diphosphate -> L-Glutamate + Diphosphate + 5-Phospho-beta-D-ribosylamine | cytosol | 2.4.2.14 | WP_042408921.1 | -
PRAGSr: Phosphoribosylglycinamide synthase | ATP + Glycine + 5-Phospho-beta-D-ribosylamine <-> ADP + N1-(5-Phospho-D-ribosyl)glycinamide + H+ + Phosphate | cytosol | 6.3.4.13 | WP_042408913.1 | -
IMPD: IMP dehydrogenase | H2O + IMP + NAD+ -> H+ + NADH + Xanthosine 5'-phosphate | cytosol | 1.1.1.205 | BV455_RS03765 [WP_017434672_1] or WP_042410924.1 or WP_042411977.1 | -
GMPS2: GMP synthase | ATP + L-Glutamine + H2O + Xanthosine 5'-phosphate -> AMP + L-Glutamate + GMP + 2 H+ + Diphosphate | cytosol | 6.3.5.2 | guaA [WP_017434427_1] or WP_042410643.1 | -
GK2: Guanylate kinase  GMPdATP | DATP + GMP <-> DADP + GDP | cytosol | 2.7.4.8 | gmk [WP_017437140_1] | -
OMPDC: Orotidine-5'-phosphate decarboxylase | H+ + Orotidine 5'-phosphate -> CO2 + UMP | cytosol | 4.1.1.23 | WP_042407159.1 | -
PRASCSi: Phosphoribosylaminoimidazolesuccinocarboxamide synthase | 5-amino-1-(5-phospho-D-ribosyl)imidazole-4-carboxylate + L-Aspartate + ATP -> (S)-2-[5-Amino-1-(5-phospho-D-ribosyl)imidazole-4-carboxamido]succinate + ADP + H+ + Phosphate | cytosol | 6.3.2.6 | WP_042408927.1 | -

Genes: purB, WP_042406985.1, WP_042408915.1, WP_042410642.1, BV455_RS03495, WP_042406814.1, WP_042407162.1, WP_081804163.1, WP_042407177.1, WP_017434414.1, gmk, WP_042408921.1, guaA, WP_042410643.1, BV455_RS03765, WP_042410924.1, WP_042411977.1, WP_042407159.1, WP_042407156.1, WP_042408913.1, WP_042408927.1